Organism: Herbihabitans rhizosphaerae. Proteins placed by automatic annotation (unreviewed entries).

Sub-pathway: UMP from uracil
Step 1 of 1: uracil phosphoribosyltransferase (EC 2.4.2.9). Genes: upp (EV193_10653, A0A4Q7KJT9)
  UMP + diphosphate = 5-phospho-alpha-D-ribose 1-diphosphate + uracil [RHEA:13017]

Pathway: UMP biosynthesis via salvage pathway (pyrimidine metabolism) in Herbihabitans rhizosphaerae.
